Sulfur relay system - Parasalinivibrio latis
KEGG pathway plas04122
Organism: Parasalinivibrio latis (Prokaryotes > Bacteria > other Gammaproteobacteria > Parasalinivibrio)
The steps and any description are KEGG's general ones. This genome's genes are matched to them by orthology.
Only part of this genome's gene assignments is listed here.
Class: Genetic Information Processing > Folding, sorting and degradation

Interactions and regulation (reference wiring, genes placed by orthology):
* NF212_04105 [iscS] activates tusA.
* tusA activates tusD.
* tusD activates tusC and NF212_07180 [tusE].
* NF212_07180 [tusE] activates mnmA by binding.
* moaD binds moeB.
* moaD activates moaE.
* NF212_04105 [iscS] activates moeB.
* tusB activates tusC.
* NF212_04105 [iscS] activates thiI.

Genes:
* mnmA (NF212_05905): (GenBank) tRNA 2-thiouridine(34) synthase MnmA [K00566; EC 2.8.1.13]
* thiI (NF212_04395): (GenBank) tRNA 4-thiouridine(8) synthase ThiI [K03151; EC 2.8.1.4]
* thiS (NF212_16845): sulfur carrier protein [K03154]
* moaE (NF212_05855): molybdopterin synthase catalytic subunit [K03635; EC 2.8.1.12]
* moaD (NF212_05850): sulfur-carrier protein [K03636]
* moaC (NF212_05845): cyclic pyranopterin monophosphate synthase [K03637; EC 4.6.1.17]
* moaB (NF212_05840): molybdopterin adenylyltransferase [K03638; EC 2.7.7.75]
* moaA (NF212_05835): GTP 3',8-cyclase [K03639; EC 4.1.99.22]
* tusA (NF212_00060): (GenBank) sulfurtransferase TusA [K04085; EC 2.8.1.-]
* NF212_04105: IscS subfamily cysteine desulfurase [K04487; EC 2.8.1.7]
* tusD (NF212_01240): (GenBank) sulfurtransferase complex subunit TusD [K07235; EC 2.8.1.-]
* tusC (NF212_01245): (GenBank) sulfurtransferase complex subunit TusC [K07236]
* tusB (NF212_01250): (GenBank) sulfurtransferase complex subunit TusB [K07237]
* NF212_07180: TusE\/DsrC\/DsvC family sulfur relay protein [K11179; EC 2.8.1.-]
* moeB (NF212_07485): molybdopterin-synthase adenylyltransferase [K21029; EC 2.7.7.80]
